A KEGG organism pathway
Organism: Bacillus rossius redtenbacheri (Eukaryotes > Animals > Insects > other Insecta)
Projected from a reference pathway through KEGG orthologs, so not all of it need apply to this organism.

Interactions and regulation (reference wiring, genes placed by orthology)
  por activates Wnt2 group (Wnt2, Wnt10, wg, 134540256 [WNT4], 134531319 [WNT5], 134538733 [WNT6], 134532329 [WNT11], 134528991 [WNT16]).
  Wnt2 group activates fz2 group (fz2, fz, 134542853 [FZD4], 134543197 [FZD9_10]) and arr.
  arr binds fz2 group.
  fz2 group acts indirectly on dsh.
  dsh inhibits 134528215 [GSK3B].
  dsh binds CkIIalpha/CkIIbeta.
  134528215 [GSK3B] inhibits arm by phosphorylation.
  arm activates pan.
  pan induces expression of Jra and 134531657 [CCND2].
  Notum inhibits Wnt2 group.
  Pka-C1/134536516 [PKA]/134537053 [PKA] binds Psn.
  Pka-C1/134536516 [PKA]/134537053 [PKA] inhibits 134528215 [GSK3B].
  Pka-C1/134536516 [PKA]/134537053 [PKA] phosphorylates arm.
  Psn activates arm.
  CkIalpha binds Axn and arm.
  Axn binds 134541265 [CSNK1E], dsh, 134528215 [GSK3B] and arm.
  134536135 [LZTS2] inhibits arm.
  134543343 [MAP3K7] phosphorylates nmo.
  nmo inhibits pan by phosphorylation.
  Sirt1 inhibits arm.
  pont binds pan and arm.
  Med activates pan.
  nej binds pan.
  shf inhibits Wnt2 group.
  134534096 [BAMBI] activates arr and fz2 group by binding.
  134534096 [BAMBI] activates dsh.
  134538458 [APCDD1] inhibits Wnt2 group and arr.
  134528238 [SIAH1] group (134528238 [SIAH1], 134528803 [SIAH1], 134530486 [SIAH1], 134532387 [SIAH1], 134533836 [SIAH1], 134533863 [SIAH1], 134535393 [SIAH1], 134537326 [SIAH1], 134538830 [SIAH1], 134539053 [SIAH1], 134542502 [SIAH1]) binds 134536718 [CACYBP] and arm.
  134536718 [CACYBP] binds SkpA.
  SkpA binds ebi.
  ebi ubiquitinates arm.
  slmb ubiquitinates arm.
  slmb binds SkpA.
  SkpA binds Cul1.
  Cul1 binds Roc1a.
  CtBP inhibits pan.
  gro/134538005 [GRO] inhibits pan.
  p120ctn inhibits pan.
  Rho1/134529482 [RHOA] acts indirectly on bsk.
  Rho1/134529482 [RHOA] dissociates from DAAM.
  DAAM binds dsh.
  dsh acts indirectly on Rac1/Mtl/134532134 [RAC1].
  dsh binds Vang and 134527334 [PRICKLE].
  134527334 [PRICKLE] binds Vang.
  Rac1/Mtl/134532134 [RAC1] activates bsk.
  134532329 [WNT11] activates fz2 group.
  fz2 group binds dlp, 134533638 [ROR1]/134537643 [ROR1] and 134541865 [RYK].
  134531319 [WNT5] activates fz2 group.
  fz2 group acts indirectly on norpA/Plc21C.
  norpA/Plc21C is linked to CaMKII, 134528005 [PPP3C]/134528211 [PPP3R] and 134542481 [PRKCA] via Calcium cation.

Genes
  por (134529451): protein-serine O-palmitoleoyltransferase porcupine isoform X1 [K00181; EC 2.3.1.250]
  134540256: wingless-type MMTV integration site family, member 4 [K00408]
  134531319: wingless-type MMTV integration site family, member 5 [K00444]
  134538733: wingless-type MMTV integration site family, member 6 [K00445]
  Wnt2 (134540358): wingless-type MMTV integration site family, member 7 [K00572]
  Wnt10 (134539017): wingless-type MMTV integration site family, member 10 [K01357]
  134532329: wingless-type MMTV integration site family, member 11 [K01384]
  134528991: wingless-type MMTV integration site family, member 16 [K01558]
  shf (134542456): WNT inhibitory factor 1 [K01691]
  arm (134530305): catenin beta 1 [K02105]
  Axn (134534994): axin 1 [K02157]
  dally (134532042): dally [K02306]
  dsh (134529592): segment polarity protein dishevelled [K02353]
  134542853: frizzled 4 [K02354]
  fz2 (134527272): frizzled 5/8 [K02375]
  fz (134542152): frizzled 1/7 [K02432]
  134542481: protein kinase C, brain isozyme-like isoform X1 [K02677; EC 2.7.11.13]
  134543197: frizzled 9/10 [K02842]
  arr (134535726): low-density lipoprotein receptor-related protein 6 isoform X1 [K03068]
  134528215: glycogen synthase kinase-3 beta-like isoform X1 [K03083; EC 2.7.11.26]
  SkpA (134537743): S-phase kinase-associated protein 1 [K03094]
  CkIIalpha (134542184): casein kinase II subunit alpha isoform X1 [K03097; EC 2.7.11.1]
  CkIIbeta (134534777): casein kinase II subunit beta [K03115]
  wg (134538734): wingless-type MMTV integration site family, member 1 [K03209]
  Cul1 (134533075): cullin 1 [K03347]
  slmb (134538220): F-box and WD-40 domain protein 1/11 [K03362]
  Roc1a (134531883): RING-box protein 1A [K03868; EC 2.3.2.32]
  Pka-C1 (134528465): cAMP-dependent protein kinase catalytic subunit 1 [K04345; EC 2.7.11.11]
  134536516: cAMP-dependent protein kinase catalytic subunit beta-like [K04345; EC 2.7.11.11]
  134537053: cAMP-dependent protein kinase catalytic subunit alpha-like isoform X1 [K04345; EC 2.7.11.11]
  134528005: serine/threonine-protein phosphatase 2B catalytic subunit 3-like isoform X1 [K04348; EC 3.1.3.16]
  134532134: ras-like GTP-binding protein RhoL isoform X1 [K04392]
  Rac1 (134535483): ras-related protein Rac1 isoform X1 [K04392]
  Mtl (134543357): ras-related C3 botulinum toxin substrate 1 [K04392]
  134543343: mitogen-activated protein kinase kinase kinase 7-like isoform X1 [K04427; EC 2.7.11.25]
  bsk (134542647): stress-activated protein kinase JNK isoform X1 [K04440; EC 2.7.11.24]
  Jra (134540393): transcription factor Jun [K04448]
  nmo (134541705): LOW QUALITY PROTEIN: serine/threonine-protein kinase NLK [K04468; EC 2.7.11.24]
  pan (134533112): protein pangolin, isoforms A/H/I/S isoform X1 [K04491]
  CtBP (134531232): C-terminal-binding protein [K04496; EC 1.1.1.428]
  gro (134534942): protein groucho [K04497]
  134538005: protein groucho-like isoform X1 [K04497]
  nej (134536227): CREB-binding protein isoform X1 [K04498; EC 2.3.1.48]
  pont (134539808): ruvB-like 1 [K04499; EC 5.6.2.4]
  Med (134535773): mothers against decapentaplegic homolog 4 [K04501]
  Psn (134530646): presenilin 1 [K04505; EC 3.4.23.-]
  134528238: E3 ubiquitin-protein ligase SIAH1A-like isoform X1 [K04506; EC 2.3.2.27]
  134528803: E3 ubiquitin-protein ligase sina-like [K04506; EC 2.3.2.27]
  134530486: E3 ubiquitin-protein ligase SIAH1B-like [K04506; EC 2.3.2.27]
  134532387: E3 ubiquitin-protein ligase Siah1-like [K04506; EC 2.3.2.27]
  134533836: E3 ubiquitin-protein ligase SIAH1A-like [K04506; EC 2.3.2.27]
  134533863: probable E3 ubiquitin-protein ligase sinah [K04506; EC 2.3.2.27]
  134535393: E3 ubiquitin-protein ligase Siah1-like [K04506; EC 2.3.2.27]
  134537326: probable E3 ubiquitin-protein ligase sinah [K04506; EC 2.3.2.27]
  134538830: E3 ubiquitin-protein ligase Siah1-like [K04506; EC 2.3.2.27]
  134539053: probable E3 ubiquitin-protein ligase sinah [K04506; EC 2.3.2.27]
  134542502: E3 ubiquitin-protein ligase sina-like [K04506; EC 2.3.2.27]
  134536718: calcyclin binding protein [K04507]
  ebi (134532193): transducin (beta)-like 1 [K04508]
  Vang (134532640): vang-like [K04510]
  134527334: prickle [K04511]
  DAAM (134533084): disheveled-associated activator of morphogenesis 1 isoform X1 [K04512]
  134529482: ras-like GTP-binding protein Rho1 [K04513]
  Rho1 (134539560): ras-like GTP-binding protein Rho1 [K04513]
  CaMKII (134528123): calcium/calmodulin-dependent protein kinase type II delta chain isoform X1 [K04515; EC 2.7.11.17]
  stan (134533908): cadherin EGF LAG seven-pass G-type receptor 1 [K04600]
  134533638: BDNF/NT-3 growth factors receptor-like [K05122; EC 2.7.10.1]
  134537643: tyrosine-protein kinase transmembrane receptor Ror-like [K05122; EC 2.7.10.1]
  134541865: tyrosine-protein kinase Drl-like [K05128; EC 2.7.10.1]
  norpA (134534357): 1-phosphatidylinositol 4,5-bisphosphate phosphodiesterase isoform X1 [K05858; EC 3.1.4.11]
  Plc21C (134538538): 1-phosphatidylinositol 4,5-bisphosphate phosphodiesterase classes I and II [K05858; EC 3.1.4.11]
  134528211: serine/threonine-protein phosphatase 2B regulatory subunit [K06268]
  dlp (134532288): glypican 4 [K08110]
  rk (134540674): leucine-rich repeat-containing G protein-coupled receptor 6 [K08399]
  CkIalpha (134539320): casein kinase I isoform X1 [K08957; EC 2.7.11.1]
  134541265: casein kinase I-like [K08960; EC 2.7.11.1]
  134531657: G1/S-specific cyclin-D2-like isoform X1 [K10151]
  134534096: BMP and activin membrane-bound inhibitor [K10162]
  Sirt1 (134528041): NAD-dependent protein deacetylase sirtuin-1 [K11411; EC 2.3.1.286]
  Notum (134532761): palmitoleoyl-protein carboxylesterase NOTUM isoform X1 [K19882; EC 3.1.1.98]
  dgo (134533927): ankyrin repeat domain-containing protein 6 [K21435]
  p120ctn (134529677): catenin delta-2 [K23491]
  134538458: protein APCDD1 [K25812]
  134536135: leucine zipper putative tumor suppressor 2 [K26471]
  134536122: colorectal mutant cancer protein [K26734]

Name of this pathway: Wnt signaling pathway - Bacillus rossius redtenbacheri
KEGG pathway bror04310
Class: Environmental Information Processing > Signal transduction

Wnt proteins are secreted morphogens that are required for basic developmental processes, such as cell-fate specification, progenitor-cell proliferation and the control of asymmetric cell division, in many different species and organs. There are at least three different Wnt pathways: the canonical pathway, the planar cell polarity (PCP) pathway and the Wnt/Ca2+ pathway. In the canonical Wnt pathway, the major effect of Wnt ligand binding to its receptor is the stabilization of cytoplasmic beta-catenin through inhibition of the bea-catenin degradation complex. Beta-catenin is then free to enter the nucleus and activate Wnt-regulated genes through its interaction with TCF (T-cell factor) family transcription factors and concomitant recruitment of coactivators. Planar cell polarity (PCP) signaling leads to the activation of the small GTPases RHOA (RAS homologue gene-family member A) and RAC1, which activate the stress kinase JNK (Jun N-terminal kinase) and ROCK (RHO-associated coiled-coil-containing protein kinase 1) and leads to remodelling of the cytoskeleton and changes in cell adhesion and motility. WNT-Ca2+ signalling is mediated through G proteins and phospholipases and leads to transient increases in cytoplasmic free calcium that subsequently activate the kinase PKC (protein kinase C) and CAMKII (calcium calmodulin mediated kinase II) and the phosphatase calcineurin.
